Pyridoxine 5'-phosphate biosynthesis in Aliidiomarina haloalkalitolerans

Class: Cofactor biosynthesis. Proteins placed by automatic annotation (unreviewed entries).

Sub-pathway: pyridoxine 5'-phosphate from D-erythrose 4-phosphate
Step 2 of 5: 4-phosphoerythronate dehydrogenase (EC 1.1.1.290). Genes: pdxB (CWE06_10355, A0A432VQU4)
  4-phospho-D-erythronate + NAD(+) = (R)-3-hydroxy-2-oxo-4-phosphooxybutanoate + NADH + H(+) [RHEA:18829]
Step 3 of 5: phosphoserine transaminase (EC 2.6.1.52). Genes: serC (CWE06_02440, A0A432VYI8)
  4-(phosphooxy)-L-threonine + 2-oxoglutarate = (R)-3-hydroxy-2-oxo-4-phosphooxybutanoate + L-glutamate [RHEA:16573]
  O-phospho-L-serine + 2-oxoglutarate = 3-phosphooxypyruvate + L-glutamate [RHEA:14329]
Step 4 of 5: 4-hydroxythreonine-4-phosphate dehydrogenase (EC 1.1.1.262). Genes: pdxA (CWE06_07070, A0A432VTN3)
  4-(phosphooxy)-L-threonine + NAD(+) = 3-amino-2-oxopropyl phosphate + CO2 + NADH [RHEA:32275]
Step 5 of 5: pyridoxine 5'-phosphate synthase (EC 2.6.99.2). Genes: pdxJ (CWE06_01455, A0A432VXX5)
  3-amino-2-oxopropyl phosphate + 1-deoxy-D-xylulose 5-phosphate = pyridoxine 5'-phosphate + phosphate + 2 H2O + H(+) [RHEA:15265]
